EMBL GEMs Salegentibacter holothuriorum DSM 23405: Lysine metabolism
Organism: Salegentibacter holothuriorum DSM 23405
16 reactions and 9 genes.
The model file names no subsystems; reactions are grouped by the subsystem or pathway that their identifiers have in BiGG, VMH, KEGG or MetaCyc, so a group may be only a fragment of its pathway.

reaction | equation | compartment | EC | gene rule | PMID
Lysine oxygenase | L-Lysine + O2 -> CO2 + H+ + H2O + 5-Aminopentanamide | cytosol | 1.13.12.2 | - | -
APENTAMAH | H2O + 5-Aminopentanamide -> 5-Aminopentanoate + Ammonia | cytosol | 3.5.1.30 | WP_079718829.1 | -
5-aminopentanoate:2-oxoglutarate aminotransferase | 2-Oxoglutarate + 5-Aminopentanoate <-> L-Glutamate + 5-Oxopentanoate | cytosol | 2.6.1.48 | WP_079722055.1 | -
2 aminoadipate transaminase | L-Glutamate + 2 Oxoadipate <-> 2-Oxoglutarate + L 2 Aminoadipate | cytosol | 2.6.1.39 | - | -
D Lysine2 oxoglutarate aminotransferase | 2-Oxoglutarate + D-Lysine <-> D-Glutamate + 6-Amino-2-oxohexanoate | cytosol | - | - | -
PPD2CSPp spontaneous cyclization reaction | 6-Amino-2-oxohexanoate <-> H2O + Delta1-Piperideine-2-carboxylate | cytosol | - | - | -
L PipecolateNADP 2 oxidoreductase | H+ + NADPH + Delta1-Piperideine-2-carboxylate -> NADP+ + L-Pipecolate | cytosol | 1.5.1.21 | - | -
L Pipecolateoxygen 1 6 oxidoreductase | O2 + L-Pipecolate -> H+ + Hydrogen peroxide + 2,3,4,5-Tetrahydropyridine-2-carboxylate | cytosol | 1.5.3.7 | - | -
AAPSAS | H+ + H2O + 2,3,4,5-Tetrahydropyridine-2-carboxylate <-> L 2 Aminoadipate 6 semialdehyde | cytosol | 1.2.1.31, 1.4.1.18 | - | -
L-aminoadipate-semialdehyde dehydrogenase (NADH) | H2O + NAD+ + L 2 Aminoadipate 6 semialdehyde -> 2 H+ + NADH + L 2 Aminoadipate | cytosol | 1.2.1.31 | WP_079720122.1 | -
Glutarate-semialdehyde:NAD+ oxidoreductase | H2O + NAD+ + 5-Oxopentanoate -> 2 H+ + NADH + Glutarate | cytosol | 1.2.1.20 | WP_037318850.1 or WP_079722049.1 | -
Glutaryl-CoA synthetase | ATP + CoA + Glutarate -> ADP + Phosphate + Glutaryl-CoA | cytosol | 6.2.1.6 | WP_079718946.1 | -
Glutaryl-CoA dehydrogenase (citosol) | FAD + H+ + Glutaryl-CoA -> Crotonoyl-CoA + CO2 + FADH2 | cytosol | 1.3.99.7 | WP_079720663.1 | -
Lysine racemase | L-Lysine <-> D-Lysine | cytosol | 5.1.1.9 | - | -
2 Oxoadipatelipoamde 2 oxidoreductase decarboxylating and acceptor succinylating | H+ + 2 Oxoadipate + Lipoamide -> CO2 + S-Glutaryldihydrolipoamide | cytosol | 1.2.4.2 | WP_079720618.1 | -
Glutaryl CoAdihydrolipoamide S succinyltransferase | CoA + S-Glutaryldihydrolipoamide -> Dihydrolipoamide + Glutaryl-CoA | cytosol | 2.3.1.61 | WP_079720617.1 | -